Methylglyoxal Metabolism in Microtetraspora glauca NBRC 14761
Subsystem of EMBL GEMs Microtetraspora glauca NBRC 14761, a genome-scale metabolic model of Microtetraspora glauca NBRC 14761. It holds 4 reactions and 10 genes.
The model file names no subsystems; reactions are grouped by the subsystem or pathway that their identifiers have in BiGG, VMH, KEGG or MetaCyc, so a group may be only a fragment of its pathway.

1. Methylglyoxal synthase (MGSA), EC 4.2.3.3
   Dihydroxyacetone phosphate → Methylglyoxal + Phosphate  (cytosol)
   Genes: WP_061261221.1 (can also be spontaneous)

2. Aldose reductase (methylglyoxal) (ALR2), EC 1.1.1.-
   H+ + Methylglyoxal + NADPH → Acetol + NADP+  (cytosol)
   Genes: WP_061254734.1 or WP_061256508.1 or WP_061260010.1 or WP_061260248.1 or WP_082776984.1

3. Lactoylglutathione lyase (LGTHL), EC 4.4.1.5
   Reduced glutathione + Methylglyoxal → (R)-S-Lactoylglutathione  (cytosol)
   Genes: WP_061254601.1 or WP_061257617.1

4. Hydroxyacylglutathione hydrolase (GLYOX), EC 3.1.2.6
   H2O + (R)-S-Lactoylglutathione → Reduced glutathione + H+ + D-Lactate  (cytosol)
   Genes: WP_061252731.1 or WP_061253396.1